Organism: Lotus japonicus
Source: MapMan bin assignment (PLAZA 5.0)

Genes assigned to this bin (3):
- Lj2g0008767
- Lj4g0000822
- Lj4g0022382

MapMan bin: Cell wall organisation > cellulose > cellulose synthase complex (CSC) > microtubule-dependent CSC insertion > microtubule-interacting protein (CC)
Identifier: 21.1.1.4.1
Parent bin: Cell wall organisation > cellulose > cellulose synthase complex (CSC) > microtubule-dependent CSC insertion
